Vitamin B2 metabolism in Erysipelatoclostridium ramosum ERR2221231
Subsystem of AGORA2 Erysipelatoclostridium ramosum ERR2221231, a genome-scale metabolic model of Erysipelatoclostridium ramosum ERR2221231, version 2.01. It holds 4 reactions and 5 genes.

1. Ferroxidase (FERO), EC 1.16.3.1
   4 Fe2+ + 4 proton + O2 -> 4 Fe3+ + 2 Water  (cytosol)
   Genes: ERR2221231.contigs.RAST.CDS.1378

2. GTP diphosphokinase (GTPDPK), EC 2.7.6.5
   ATP + GTP -> AMP + Guanosine 3-diphosphate 5-triphosphate + proton  (cytosol)
   Genes: ERR2221231.contigs.RAST.CDS.1799 or (ERR2221231.contigs.RAST.CDS.783 or ERR2221231.contigs.RAST.CDS.2982)

3. Riboflavin Kinase (RBFK), EC 2.7.1.26
   ATP + Riboflavin -> ADP + FMN + proton  (cytosol)
   Genes: ERR2221231.contigs.RAST.CDS.1786 and ERR2221231.contigs.RAST.CDS.1786

4. FMN Adenylyltransferase (FMNAT), EC 2.7.7.2
   ATP + FMN + proton -> Flavin adenine dinucleotide oxidized + Diphosphate  (cytosol)
   Genes: ERR2221231.contigs.RAST.CDS.1786 and ERR2221231.contigs.RAST.CDS.1786

Genes: ERR2221231.contigs.RAST.CDS.1378, ERR2221231.contigs.RAST.CDS.1786, ERR2221231.contigs.RAST.CDS.1799, ERR2221231.contigs.RAST.CDS.783, ERR2221231.contigs.RAST.CDS.2982